Organism: Atrichornis clamosus. Proteins placed by automatic annotation (unreviewed entries).

Sub-pathway: UDP-alpha-D-glucuronate from UDP-alpha-D-glucose
Step 1 of 1: UDP-glucose 6-dehydrogenase (EC 1.1.1.22). Genes: Ugdh (ATRCLA_R05447, A0A852NL44)
  UDP-alpha-D-glucose + 2 NAD(+) + H2O = UDP-alpha-D-glucuronate + 2 NADH + 3 H(+) [RHEA:23596]

Pathway: UDP-alpha-D-glucuronate biosynthesis (nucleotide-sugar biosynthesis) in Atrichornis clamosus.
